Lactobacillus aviarius subsp. araffinosus DSM 20653 (Tjmoutinho/Lactobacillus): genome-scale metabolic model of Ligilactobacillus araffinosus DSM 20653
File 1423820.4.xml in the GitHub repository Tjmoutinho/Lactobacillus.

The model has 843 reactions, 926 metabolites and 360 genes. Metabolites by compartment: cytosol 842, extracellular 84.
The model file names no subsystems; reactions are grouped by the subsystem or pathway that their identifiers have in BiGG, VMH, KEGG or MetaCyc, so a group may be only a fragment of its pathway.

Subsystems (reactions, genes):
- Reactions with no subsystem: 276, 168
- Transport: 86, 45
- Exchange and demand reactions: 85, 0
- Purine metabolism: 42, 38
- Pyrimidine metabolism: 36, 30
- Porphyrin and chlorophyll metabolism: 26, 2
- Glycolysis / Gluconeogenesis: 19, 19
- Fatty acid biosynthesis: 18, 5
- Amino sugar and nucleotide sugar metabolism: 12, 11
- Folate biosynthesis: 11, 7
- Pantothenate and CoA biosynthesis: 10, 5
- One carbon pool by folate: 10, 6
- Pentose phosphate pathway: 10, 12
- Terpenoid backbone biosynthesis: 9, 8
- Glycerophospholipid metabolism: 8, 6
- Peptidoglycan biosynthesis: 7, 4
- Ubiquinone and other terpenoid-quinone biosynthesis: 7, 1
- Nicotinate and nicotinamide metabolism: 7, 6
- Galactose metabolism: 6, 6
- Arginine and proline metabolism: 6, 4
- Anthocyanin biosynthesis: 6, 1
- Fructose and mannose metabolism: 6, 6
- Alanine, aspartate and glutamate metabolism: 6, 5
- Starch and sucrose metabolism: 6, 5
- Pyruvate metabolism: 6, 6
- Propanoate metabolism: 5, 6
- Vitamin B6 metabolism: 5, 3
- Pentose and glucuronate interconversions: 5, 6
- Primary bile acid biosynthesis: 4, 2
- Cysteine and methionine metabolism: 4, 3
- Atrazine degradation: 4, 3
- Steroid biosynthesis: 4, 1
- Riboflavin metabolism: 3, 2
- Glycine, serine and threonine metabolism: 3, 3
- Retinol metabolism: 3, 1
- Lysine biosynthesis: 3, 0
- Streptomycin biosynthesis: 3, 4
- Glyoxylate and dicarboxylate metabolism: 3, 3
- Glutathione metabolism: 3, 3
- Thiamine metabolism: 3, 2
- D-Glutamine and D-glutamate metabolism: 3, 2
- Methane metabolism: 2, 4
- beta-Alanine metabolism: 2, 2
- Taurine and hypotaurine metabolism: 2, 4
- Inositol phosphate metabolism: 2, 1
- Lysine degradation: 2, 1
- Carbon fixation in photosynthetic organisms: 2, 3
- Ether lipid metabolism: 2, 1
- superpathway of chorismate metabolism: 2, 2
- Histidine metabolism: 2, 2
- D-Alanine metabolism: 2, 2
- Carotenoid biosynthesis: 2, 3
- Zeatin biosynthesis: 2, 1
- Drug metabolism - other enzymes: 2, 2
- Valine, leucine and isoleucine degradation: 2, 0
- (aminomethyl)phosphonate degradation: 1, 1
- Phosphonate and phosphinate metabolism: 1, 1
- pyruvate fermentation to opines: 1, 1
- L-proline biosynthesis II (from arginine): 1, 2
- poly(ribitol phosphate) wall teichoic acid biosynthesis I (B. subtilis): 1, 1
- Sphingolipid metabolism: 1, 1
- fructan biosynthesis: 1, 1
- glycerol degradation I: 1, 1
- citrate lyase activation: 1, 1
- Clavulanic acid biosynthesis: 1, 2
- Synthesis and degradation of ketone bodies: 1, 1
- Lipoic acid metabolism: 1, 1
- succinoglycan biosynthesis: 1, 2
- Flavone and flavonol biosynthesis: 1, 1
- Butanoate metabolism: 1, 1
- rubber biosynthesis: 1, 1
- Nitrogen metabolism: 1, 1
- sophoraflavanone G biosynthesis: 1, 1
- heterolactic fermentation: 1, 1
- ATP biosynthesis: 1, 5
- Citrate cycle (TCA cycle): 1, 1
- Lipopolysaccharide biosynthesis: 1, 1
- superpathway of methylglyoxal degradation: 1, 2
- Cyanoamino acid metabolism: 1, 1
- Ascorbate and aldarate metabolism: 1, 1
- Glycosphingolipid biosynthesis - ganglio series: 1, 1
- Benzoate degradation: 1, 1
- C5-Branched dibasic acid metabolism: 1, 1
- sedoheptulose bisphosphate bypass: 1, 3
- pentose phosphate pathway (oxidative branch) I: 1, 1
- superpathway of pentose and pentitol degradation: 1, 1
- L-isoleucine degradation I: 1, 0
- superpathway of ergosterol biosynthesis I: 1, 0
- L-leucine degradation I: 1, 0
- enterobacterial common antigen biosynthesis: 1, 0
- Fatty Acid Degradation: 1, 0

Biomass reaction GramPositiveBiomass auto biomass: 41.2914 ATP + 0.00793966 NAD + 0.00793966 NADP + 0.00793966 CoA + 0.00793966 FAD + 0.00793966 Pyridoxal phosphate + 0.00793966 S-Adenosyl-L-methionine + 0.261005 L-Glutamate + 0.00793966 Heme + 0.00793966 Mn2+ + 0.409331 Glycine + 0.00793966 Zn2+ + 0.267561 L-Alanine + 0.0424026 GTP + 0.323695 L-Lysine + 0.148326 L-Aspartate + 0.00793966 GSH + 0.00793966 Sulfate + 0.193398 L-Arginine + 0.0261242 CTP + 0.261005 L-Glutamine + 0.216753 L-Serine + 0.00793966 TPP + 0.00793966 Cu2+ + 0.113498 L-Methionine + 0.0282247 UTP + 0.00793966 Ca2+ + 0.0544956 L-Tryptophan + 0.176189 L-Phenylalanine + 41.257 H+ + 0.11104 L-Tyrosine + 0.056954 L-Cysteine + 0.00793966 Tetrahydrofolate + 0.00793966 Cl- + 0.34746 L-Leucine + 0.016634 dATP + 0.00793966 Putrescine + 0.0819482 L-Histidine + 0.161028 L-Proline + 0.148326 L-Asparagine + 0.00793966 Co2+ + 0.307716 L-Valine + 0.186842 L-Threonine + 0.00793966 Calomide + 0.00793966 10-Formyltetrahydrofolate + 0.00793966 K+ + 0.00793966 Riboflavin + 0.0102427 dGTP + 0.00793966 Mg + 0.00793966 Spermidine + 0.270429 L-Isoleucine + 0.00793966 5-Methyltetrahydrofolate + 0.0102427 dCTP + 0.016634 TTP + 0.00793966 Siroheme + 0.00180606 Bactoprenyl diphosphate + 0.00793966 Fe2+ + 0.00793966 fe3 + 0.00180606 tcam + 0.00793966 ACP + 0.00793966 2-Demethylmenaquinone 8 + 0.00793966 Menaquinone 8 + 0.00858713 phosphatidylethanolamine dioctadecanoyl + 0.00858713 Phosphatidylglycerol dioctadecanoyl + 0.00793966 Ubiquinone-8 + 0.00180606 Peptidoglycan polymer (n subunits) + 0.00180606 glycerol teichoic acid (n=45), linked, unsubstituted + 0.00180606 glycerol teichoic acid (n=45), linked, D-ala substituted + 0.00180606 glycerol teichoic acid (n=45), linked, glucose substituted + 0.00858713 Diisoheptadecanoylphosphatidylethanolamine + 0.00858713 Dianteisoheptadecanoylphosphatidylethanolamine + 0.00858713 Diisoheptadecanoylphosphatidylglycerol + 0.00858713 Dianteisoheptadecanoylphosphatidylglycerol + 0.00180606 Stearoyllipoteichoic acid (n=24), linked, unsubstituted + 0.00180606 Isoheptadecanoyllipoteichoic acid (n=24), linked, unsubstituted + 0.00180606 Anteisoheptadecanoyllipoteichoic acid (n=24), linked, unsubstituted + 0.00180606 Stearoyllipoteichoic acid (n=24), linked, glucose substituted + 0.00180606 Isoheptadecanoyllipoteichoic acid (n=24), linked, glucose substituted + 0.00180606 Anteisoheptadecanoyllipoteichoic acid (n=24), linked, glucose substituted + 0.00180606 Stearoyllipoteichoic acid (n=24), linked, N-acetyl-D-glucosamine + 0.00180606 Isoheptadecanoyllipoteichoic acid (n=24), linked, N-acetyl-D-glucosamine + 0.00180606 Anteisoheptadecanoyllipoteichoic acid (n=24), linked, N-acetyl-D-glucosamine + 0.00180606 Stearoyllipoteichoic acid (n=24), linked, D-alanine substituted + 0.00180606 Isoheptadecanoyllipoteichoic acid (n=24), linked, D-alanine substituted + 0.00180606 Anteisoheptadecanoyllipoteichoic acid (n=24), linked, D-alanine substituted + 0.00858713 Stearoylcardiolipin (B. subtilis) + 0.00858713 Isoheptadecanoylcardiolipin (B. subtilis) + 0.00858713 Anteisoheptadecanoylcardiolipin (B. subtilis) + Protein biosynthesis + DNA replication + RNA transcription => 45.354 H2O + 41.257 ADP + 41.2491 Phosphate + 0.1849 PPi + 0.00793966 Dimethylbenzimidazole + 0.00793966 Cobinamide + Biomass + 0.00793966 apo-ACP + 0.00722423 Peptidoglycan polymer (n-1 subunits)